(R)-pantothenate biosynthesis in Spiribacter curvatus

Class: Cofactor biosynthesis. Proteins placed by automatic annotation (unreviewed entries).

Sub-pathway: (R)-pantoate from 3-methyl-2-oxobutanoate
Step 1 of 2: 3-methyl-2-oxobutanoate hydroxymethyltransferase (EC 2.1.2.11). Genes: panB (SPICUR_02745, U5T1Y9)
  (6R)-5,10-methylene-5,6,7,8-tetrahydrofolate + 3-methyl-2-oxobutanoate + H2O = 2-dehydropantoate + (6S)-5,6,7,8-tetrahydrofolate [RHEA:11824]

Sub-pathway: beta-alanine from L-aspartate
Step 1 of 1: aspartate 1-decarboxylase (EC 4.1.1.11). Genes: panD (SPICUR_05700, U5T705)
  L-aspartate + H(+) = beta-alanine + CO2 [RHEA:19497]

Sub-pathway: (R)-pantothenate from (R)-pantoate and beta-alanine
Step 1 of 1: pantoate--beta-alanine ligase (AMP-forming) (EC 6.3.2.1). Genes: panC (SPICUR_02750, U5T2A9)
  (R)-pantoate + beta-alanine + ATP = (R)-pantothenate + AMP + diphosphate + H(+) [RHEA:10912]
